Selenocysteinyl-tRNA(Sec) biosynthesis in Secundilactobacillus similis DSM 23365 = JCM 2765

Class: Aminoacyl-tRNA biosynthesis. Proteins placed by automatic annotation (unreviewed entries).

Sub-pathway: L-seryl-tRNA(Sec) from L-serine and tRNA(Sec)
Step 1 of 1: serine--tRNA ligase (EC 6.1.1.11). Genes: serS (FD14_GL000652, A0A0R2F8G9)
  tRNA(Sec) + L-serine + ATP = L-seryl-tRNA(Sec) + AMP + diphosphate + H(+) [RHEA:42580]
  tRNA(Ser) + L-serine + ATP = L-seryl-tRNA(Ser) + AMP + diphosphate + H(+) [RHEA:12292]
